# Autophagy - other - Emydura macquarii macquarii (eastern short-necked turtle)
KEGG pathway emq04136
Organism: Emydura macquarii macquarii (eastern short-necked turtle) (Eukaryotes > Animals > Reptiles > Testudines)
Derived from the reference map by orthology, which does not show that the pathway is active here.
Only part of this genome's gene assignments is listed here.
Class: Cellular Processes > Transport and catabolism

Interactions and regulation (reference wiring, genes placed by orthology):
Key: -> activation, -| inhibition, => induced expression, =| repressed expression, --- binding, -+- dissociation, ..> indirect effect, -/- lost interaction, ... state change.
MTOR --- MLST8
the complex of MTOR + MLST8 -| the complex of ULK2 + ATG13 + ATG101 (phosphorylation)
the complex of MTOR + MLST8 -> IGBP1
IGBP1 -> PPP2CB
PPP2CB -| the complex of ULK2 + ATG13 + ATG101 (dephosphorylation)
ULK2 -> ATG13
ATG13 --- ATG101
PIK3C3 -> 1-Phosphatidyl-D-myo-inositol (phosphorylation)
ATG10 -> ATG12
ATG5 --- ATG12
ATG16L1 --- the complex of ATG12 + ATG5
the complex of ATG16L1 + ATG12 + ATG5 -> GABARAPL2/GABARAPL1/GABARAP (indirect effect)
the complex of ATG16L1 + ATG12 + ATG5 -> ATG3
ATG3 -> GABARAPL2/GABARAPL1/GABARAP
ATG4C group (ATG4C, ATG4B, ATG4A, ATG4D) -> GABARAPL2/GABARAPL1/GABARAP
ATG4C group -| the complex of GABARAPL2/GABARAPL1/GABARAP + Phosphatidylethanolamine
ATG7 -> ATG12; GABARAPL2/GABARAPL1/GABARAP

Genes:
PIK3C3 (137141781): phosphatidylinositol 3-kinase [K00914; EC 2.7.1.137]
PPP2CB (137158934): serine/threonine-protein phosphatase 2A catalytic subunit [K04382; EC 3.1.3.16]
MTOR (137165905): serine/threonine-protein kinase mTOR [K07203; EC 2.7.11.1]
MLST8 (137144047): target of rapamycin complex subunit LST8 [K08266]
ULK2 (137164840): serine/threonine-protein kinase ULK2 [K08269; EC 2.7.11.1]
ATG13 (137159409): autophagy-related protein 13 [K08331]
PIK3R4 (137162210): phosphoinositide-3-kinase, regulatory subunit 4 [K08333; EC 2.7.11.1]
BECN1 (137148518): beclin [K08334]
ATG12 (137167094): ubiquitin-like protein ATG12 [K08336]
ATG7 (137150076): ubiquitin-like modifier-activating enzyme ATG7 [K08337]
ATG5 (137152055): autophagy-related protein 5 [K08339]
GABARAPL2 (137149814): GABA(A) receptor-associated protein [K08341]
GABARAPL1 (137157426): GABA(A) receptor-associated protein [K08341]
GABARAP (137158041): GABA(A) receptor-associated protein [K08341]
ATG4C (137144967): cysteine protease ATG4 [K08342; EC 3.4.22.-]
ATG4B (137147150): cysteine protease ATG4 [K08342; EC 3.4.22.-]
ATG4A (137153143): cysteine protease ATG4 [K08342; EC 3.4.22.-]
ATG4D (137161380): cysteine protease ATG4 [K08342; EC 3.4.22.-]
ATG3 (137151732): ubiquitin-like-conjugating enzyme ATG3 [K08343]
IGBP1 (137153206): immunoglobulin-binding protein 1 [K17606]
ATG10 (137167017): ubiquitin-like-conjugating enzyme ATG10 [K17888]
ATG16L1 (137147085): autophagy-related protein 16-1 [K17890]
ATG2A (137150182): autophagy-related protein 2 [K17906]
ATG2B (137157669): autophagy-related protein 2 [K17906]
ATG9A (137140797): autophagy-related protein 9 [K17907]
WIPI2 (137144168): autophagy-related protein 18 [K17908]
WIPI1 (137152595): autophagy-related protein 18 [K17908]
ATG101 (137140891): autophagy-related protein 101 [K19730]
